# RNA polymerase - Acetobacterium woodii
KEGG pathway awo03020
Organism: Acetobacterium woodii (Prokaryotes > Bacteria > Clostridia > Acetobacterium)
Genes are placed on KEGG's reference pathway by orthology. The organism may not use every step.
Class: Genetic Information Processing > Transcription

Genes
  rpoB (Awo_c09100): DNA-directed RNA polymerase beta subunit RpoB [K03043; EC 2.7.7.6]
  rpoC (Awo_c09110): DNA-directed RNA polymerase beta' subunit RpoC [K03046; EC 2.7.7.6]
  rpoA (Awo_c28360): DNA-directed RNA polymerase subunit alpha [K03040; EC 2.7.7.6]
  rpoZ (Awo_c21640): DNA-directed RNA polymerase omega chain [K03060; EC 2.7.7.6]
